(S)-3-hydroxy-3-methylglutaryl-CoA degradation in Verruconis gallopava

Class: Metabolic intermediate metabolism. Proteins placed by automatic annotation (unreviewed entries).

Sub-pathway: acetoacetate from (S)-3-hydroxy-3-methylglutaryl-CoA
Step 1 of 1: hydroxymethylglutaryl-CoA lyase (EC 4.1.3.4). Genes: PV09_06488 (A0A0D1YNR6), PV09_02730 (A0A0D2AH59)
  (3S)-3-hydroxy-3-methylglutaryl-CoA = acetoacetate + acetyl-CoA [RHEA:24404]
